One subsystem of EMBL GEMs Treponema saccharophilum DSM 2985, a genome-scale metabolic model of Treponema saccharophilum DSM 2985: 4 reactions and 6 genes.
The model file names no subsystems; reactions are grouped by the subsystem or pathway that their identifiers have in BiGG, VMH, KEGG or MetaCyc, so a group may be only a fragment of its pathway.

1. Glutamine synthetase, EC 6.3.1.2
   ATP + L-Glutamate + Ammonium => ADP + L-Glutamine + H+ + Phosphate  (cytosol)
   Genes: WP_002702875.1 or WP_002704341.1

2. Glutamate synthase (NADPH), EC 1.4.1.13
   2-Oxoglutarate + L-Glutamine + H+ + Nicotinamide adenine dinucleotide phosphate - reduced => 2 L-Glutamate + Nicotinamide adenine dinucleotide phosphate  (cytosol)
   Genes: (WP_002704826.1 and WP_040843087.1) or (WP_002705548.1 and WP_040843087.1)

3. Glutamate dehydrogenase  NAD, EC 1.4.1.4
   L-Glutamate + H2O + Nicotinamide adenine dinucleotide => 2-Oxoglutarate + H+ + Nicotinamide adenine dinucleotide - reduced + Ammonium  (cytosol)
   Genes: WP_002705941.1

4. Glutamate dehydrogenase (NADP), EC 1.4.1.4
   L-Glutamate + H2O + Nicotinamide adenine dinucleotide phosphate <=> 2-Oxoglutarate + H+ + Nicotinamide adenine dinucleotide phosphate - reduced + Ammonium  (cytosol)
   Genes: WP_002705941.1

Genes: WP_002702875.1, WP_002704341.1, WP_002705941.1, WP_002704826.1, WP_040843087.1, WP_002705548.1

Subsystem: Glutamate metabolism